Arginine and proline metabolism in Vibrio natriegens NBRC 15636 = ATCC 14048 = DSM 759
Subsystem of modelc (27410/27410-2020-group-project-group-7_vibrio-natriegens), a genome-scale metabolic model of Vibrio natriegens NBRC 15636 = ATCC 14048 = DSM 759. It holds 39 reactions and 38 genes.
The model file names no subsystems; reactions are grouped by the subsystem or pathway that their identifiers have in BiGG, VMH, KEGG or MetaCyc, so a group may be only a fragment of its pathway.

- N2-Acetyl-L-ornithine + H2O → Acetate + Ornithine in the cytosol. Acetylornithine deacetylase (EC 3.5.1.16), encoded by WP_014233160.1.
- Carbamoyl phosphate + Ornithine ⇌ L-Citrulline + H+ + Phosphate in the cytosol. Ornithine carbamoyltransferase (EC 2.1.3.3), encoded by WP_020334483.1.
- L-Aspartate + ATP + L-Citrulline → AMP + N(omega)-(L-Arginino)succinate + H+ + Diphosphate in the cytosol. Argininosuccinate synthase (EC 6.3.4.5), encoded by WP_014233156.1 or WP_014233157.1.
- N(omega)-(L-Arginino)succinate ⇌ L-Arginine + Fumarate in the cytosol. Argininosuccinate lyase (EC 4.3.2.1), encoded by WP_014233156.1.
- L-Arginine + H+ → Agmatine + CO2 in the cytosol. Arginine decarboxylase (EC 4.1.1.19), encoded by WP_024373026.1.
- Agmatine + H2O → Putrescine + Urea in the cytosol. Agmatinase (EC 3.5.3.11), encoded by WP_014233532.1 or WP_020333152.1.
- 2-Oxoglutarate + Putrescine → 4-Aminobutanal + L-Glutamate in the cytosol. Putrescine Transaminase (EC 2.6.1.82), encoded by WP_024373021.1.
- 4-Aminobutanal + H2O + NAD+ → 4-Aminobutanoate + 2 H+ + NADH in the cytosol. Aminobutyraldehyde dehydrogenase (EC 1.2.1.3), encoded by WP_020335441.1.
- 4-Aminobutanoate + 2-Oxoglutarate → L-Glutamate + Succinic semialdehyde in the cytosol. 4-aminobutyrate transaminase (EC 2.6.1.19), encoded by WP_020335347.1 or WP_020336394.1 or WP_024373021.1.
- Acetyl-CoA + L-Glutamate → N-Acetyl-L-glutamate + CoA + H+ in the cytosol. N-acetylglutamate synthase (EC 2.3.1.1), encoded by WP_014232813.1.
- N-Acetyl-L-glutamate + ATP → N-Acetyl-L-glutamyl 5-phosphate + ADP in the cytosol. Acetylglutamate kinase (EC 2.7.2.8), encoded by WP_014233158.1.
- N-Acetyl-L-glutamate 5-semialdehyde + NADP+ + Phosphate ⇌ N-Acetyl-L-glutamyl 5-phosphate + H+ + NADPH in the cytosol. N-acetyl-g-glutamyl-phosphate reductase (EC 1.2.1.38), encoded by WP_020334620.1.
- N2-Acetyl-L-ornithine + 2-Oxoglutarate ⇌ N-Acetyl-L-glutamate 5-semialdehyde + L-Glutamate in the cytosol. Acetylornithine transaminase (EC 2.6.1.11), encoded by WP_014233192.1 or WP_024373021.1.
- N-Acetyl-L-glutamate 5-semialdehyde + H2O → Acetate + L-Glutamate 5-semialdehyde in the cytosol. N-acetylornithine deacetylase, encoded by WP_014233160.1.
- L-Glutamate 5-semialdehyde → 1-Pyrroline-5-carboxylate + H+ + H2O in the cytosol. L-glutamate 5-semialdehyde dehydratase (spontaneous), spontaneous (no gene).
- 1-Pyrroline-5-carboxylate + 2 H2O + NAD+ → L-Glutamate + H+ + NADH in the cytosol. 1-pyrroline-5-carboxylate dehydrogenase (EC 1.5.1.12), encoded by WP_020335027.1.
- ATP + L-Glutamate → ADP + L-Glutamate 5-phosphate in the cytosol. Glutamate 5-kinase (EC 2.7.2.11), encoded by WP_014231006.1.
- L-Glutamate 5-phosphate + H+ + NADPH → L-Glutamate 5-semialdehyde + NADP+ + Phosphate in the cytosol. Glutamate-5-semialdehyde dehydrogenase (EC 1.2.1.41), encoded by WP_020333697.1.
- 1-Pyrroline-5-carboxylate + 2 H+ + NADPH → NADP+ + L-Proline in the cytosol. Pyrroline-5-carboxylate reductase (EC 1.5.1.2), encoded by WP_020333888.1 or WP_020334000.1.
- FAD + L-Proline → 1-Pyrroline-5-carboxylate + FADH2 + H+ in the cytosol. Proline dehydrogenase (EC 1.5.99.8), encoded by WP_020335027.1.
- 1-Pyrroline-5-carboxylate + 2 H+ + NADH → NAD+ + L-Proline in the cytosol. Pyrroline-5-carboxylate reductase(nadh) (EC 1.5.99.8), encoded by WP_020333888.1.
- H2O + NAD+ + Succinic semialdehyde → 2 H+ + NADH + Succinate in the cytosol. Succinate-semialdehyde dehydrogenase (NAD) (EC 1.2.1.24), encoded by WP_014233917.1 or WP_020335229.1.
- H2O + NADP+ + Succinic semialdehyde → 2 H+ + NADPH + Succinate in the cytosol. Succinate-semialdehyde dehydrogenase (NADP) (EC 1.2.1.79), encoded by WP_020335229.1 or WP_020336395.1.
- L-Arginine + Pyruvate ⇌ L-Alanine + 2-Oxoarginine in the cytosol. L Arginine pyruvate transaminase (EC 2.6.1.84), encoded by WP_031334744.1.
- H+ + 2-Oxoarginine → CO2 + 4-Guanidinobutanal in the cytosol. Oxoarginine decarboxylase (EC 4.1.1.75), no gene assigned.
- H2O + NAD+ + 4-Guanidinobutanal → 2 H+ + NADH + 4 Guanidinobutanoate in the cytosol. 4 Guanidinobutanoate (EC 1.2.1.54), encoded by WP_020332833.1.
- H2O + 4 Guanidinobutanoate → 4-Aminobutanoate + Urea in the cytosol. 4-Guanidinobutanoate amidinohydrolase (EC 3.5.3.7), no gene assigned.
- L-Arginine + Succinyl-CoA → CoA + H+ + N2-Succinyl-L-arginine in the cytosol. Arginine succinyltransferase (EC 2.3.1.109), encoded by WP_014233191.1.
- 2 H+ + 2 H2O + N2-Succinyl-L-arginine → CO2 + 2 Ammonium + N2-Succinyl-L-ornithine in the cytosol. Succinylarginine dihydrolase (EC 3.5.3.23), no gene assigned.
- 2-Oxoglutarate + N2-Succinyl-L-ornithine → L-Glutamate + N2-Succinyl-L-glutamate 5-semialdehyde in the cytosol. Succinylornithine transaminase (EC 2.6.1.81), encoded by WP_014233192.1.
- H2O + NAD+ + N2-Succinyl-L-glutamate 5-semialdehyde → 2 H+ + NADH + N2-Succinyl-L-glutamate in the cytosol. Succinylglutamic semialdehyde dehydrogenase (EC 1.2.1.71), encoded by WP_020336178.1.
- H2O + N2-Succinyl-L-glutamate → L-Glutamate + Succinate in the cytosol. Succinylglutamate desuccinylase (EC 3.5.1.96), encoded by WP_014231645.1.
- Ornithine → Ammonium + L-Proline in the cytosol. Ornithine cyclodeaminase (EC 4.3.1.12), encoded by WP_014235037.1 or WP_024372791.1.
- H+ + Ornithine → CO2 + Putrescine in the cytosol. Ornithine Decarboxylase (EC 4.1.1.17), encoded by WP_020333507.1.
- H2O + L-Prolinylglycine → Glycine + L-Proline in the cytosol. Aminopeptidase (pro-gly), encoded by WP_014230936.1 or WP_020333304.1 or WP_020333696.1 or WP_020334476.1.
- L-Arginine + H+ → Agmatine + CO2 in the periplasm. Arginine decarboxylase (EC 4.1.1.19), encoded by WP_024373026.1.
- 2 ATP + L-Glutamine + H2O + Bicarbonate → 2 ADP + Carbamoyl phosphate + L-Glutamate + 2 H+ + Phosphate in the cytosol. Carbamoyl-phosphate synthase (glutamine-hydrolysing) (EC 6.3.5.5), encoded by WP_014230812.1 or WP_014230813.1 or (WP_014230812.1 and WP_014230813.1).
- Glutathionylspermidine + H2O → Reduced glutathione + Spermidine in the cytosol. Glutathionylspermidine amidase (EC 3.5.1.-, 3.5.1.78), encoded by WP_020332899.1.
- ATP + Reduced glutathione + Spermidine → ADP + Glutathionylspermidine + H+ + Phosphate in the cytosol. Glutathionylspermidine synthetase (EC 6.3.1.8, 6.3.1.9), encoded by WP_020332899.1.

Genes: WP_020335347.1, WP_020336394.1, WP_024373021.1, WP_020335441.1, WP_014233158.1, WP_014232813.1, WP_014233160.1, WP_014233192.1, WP_014233532.1, WP_020333152.1, WP_020334620.1, WP_014230936.1, WP_020333304.1, WP_020333696.1, WP_020334476.1, WP_024373026.1, WP_014233156.1, WP_014233157.1, WP_031334744.1, WP_014233191.1, WP_014230812.1, WP_014230813.1, WP_020333697.1, WP_020332833.1, WP_014231006.1, WP_020332899.1, WP_020334483.1, WP_014235037.1, WP_024372791.1, WP_020333507.1, WP_020335027.1, WP_020333888.1, WP_020334000.1, WP_014231645.1, WP_020336178.1, WP_014233917.1, WP_020335229.1, WP_020336395.1